One subsystem of Gut microbiome atlas model msp_0346, a genome-scale metabolic model of Lachnoclostridium sp. SNUG30386 / [Clostridium] sp. CAG:43 (metagenomic species pangenome msp_0346): 5 reactions.
The model file names no subsystems; reactions are grouped by the subsystem or pathway that their identifiers have in BiGG, VMH, KEGG or MetaCyc, so a group may be only a fragment of its pathway.

reaction | equation | compartment | EC | gene rule | PMID
ATP:pyridoxal 5'-phosphotransferase | ATP + Pyridoxal => ADP + Pyridoxal phosphate | cytosol | 2.7.1.35 | - | -
ATP:pyridoxal 5'-phosphotransferase | ATP + Pyridoxol => ADP + Pyridoxine phosphate | cytosol | 2.7.1.35 | - | -
ATP:pyridoxal 5'-phosphotransferase | ATP + PM => ADP + Pyridoxamine phosphate | cytosol | 2.7.1.35 | - | -
O-Phospho-4-hydroxy-L-threonine:2-oxoglutarate aminotransferase | 2-Oxoglutarate + 4-(Phosphonooxy)-threonine <=> L-Glutamate + 2-Oxo-3-hydroxy-4-phosphobutanoate | cytosol | 2.6.1.52 | - | -
O-Phospho-4-hydroxy-L-threonine phospho-lyase (adding water) | H2O + 4-(Phosphonooxy)-threonine => Phosphate + H+ + 4-Hydroxy-L-threonine | cytosol | 4.2.3.1 | - | -

Subsystem: Vitamin B6 metabolism